# LOC103840205 targets

Organism: Brassica rapa
Source: PlantRegMap
Method: promoter motif matches that lie in conserved elements or pass the FunTFBS conservation filter

Targets with a functional binding site (FunTFBS) (729):
LOC103869980, LOC103834447, LOC103829662, LOC103865249, LOC103858803, LOC103841240, LOC103872587, LOC103846149, LOC103864111, LOC103875264, LOC103856284, LOC103859693, LOC103873938, LOC103829589, LOC103836043, LOC103836633, LOC103834930, LOC103836256, LOC103847473, LOC103862927, LOC103846048, LOC103873150, LOC103842317, LOC103837671, LOC103831978,
LOC103852087, LOC103862822, LOC103868902, LOC103835409, LOC103872324, LOC103836526, LOC103855033, LOC103836608, LOC103853276, LOC103832610, LOC103873993, LOC103865437, LOC103869948, LOC103850889, LOC103862733, LOC103845412, LOC103850951, LOC103836099, LOC103850856, LOC103861346, LOC103844250, LOC103831244, LOC103871228, LOC103830129, LOC103838642,
LOC103841242, LOC103868940, LOC103842128, LOC103861419, LOC103852195, LOC103852564, LOC103835503, LOC103834986, LOC103827950, LOC103834588, LOC103869136, LOC103834656, LOC103843642, LOC103860469, LOC103847219, LOC103872710, LOC103870724, LOC103828122, LOC103834563, LOC103843435, LOC103852220, LOC103827639, LOC103835859, LOC103868452, LOC103868901,
LOC103830437, LOC103830440, LOC103856809, LOC103872122, LOC103836707, LOC103850983, LOC103870106, LOC103868807, LOC103873977, LOC103865264, LOC103833019, LOC103834271, LOC103827946, LOC103834289, LOC103835872, LOC103840410, LOC103866870, LOC103861077, LOC103844522, LOC103828821, LOC103871821, LOC103847293, LOC103836570, LOC103866910, LOC103842673,
LOC103840650, LOC103850579, LOC103833881, LOC103862857, LOC103830979, LOC103843355, LOC103827616, LOC103845698, LOC103858745, LOC103866432, LOC103852376, LOC103831796, LOC103855428, LOC103870162, LOC103830781, LOC103857777, LOC103854551, LOC103872199, LOC103867434, LOC103845297, LOC103835729, LOC103861616, LOC103855894, LOC103845582, LOC103859882,
LOC103872729, LOC103842484, LOC103873648, LOC103856347, LOC103871649, LOC103855205, LOC103857384, LOC103871913, LOC103839227, LOC103873468, LOC103852039, LOC103857129, LOC103865864, LOC103872167, LOC103840299, LOC103837213, LOC103839514, LOC103868841, LOC103852088, LOC103845413, LOC103846331, LOC103873836, LOC103835781, LOC103853163, LOC103838894,
LOC103855991, LOC103855359, LOC103851718, LOC103836718, LOC103856091, LOC103829308, LOC103845249, LOC103837159, LOC103834400, LOC103859286, LOC103850147, LOC103837906, LOC103856483, LOC103874994, LOC103857636, LOC103846479, LOC103847462, LOC103872730, LOC103840996, LOC103832627, LOC103837396, LOC103837395, LOC103848751, LOC103851847, LOC103855429,
LOC103860682, LOC103832611, LOC103830503, LOC103835483, LOC103854576, LOC103844170, LOC103859175, LOC103834864, LOC103835281, LOC103848630, LOC103844505, LOC103861859, LOC103842862, LOC103870257, LOC103844529, LOC103828594, LOC103842239, LOC103855917, LOC103852219, LOC103833437, LOC103873423, LOC103853789, LOC103861573, LOC103833701, LOC103836348,
LOC103849213, LOC103862122, LOC103863005, LOC103851059, LOC103853175, LOC103844832, LOC103834293, LOC103844785, LOC103856353, LOC103842877, LOC103857236, LOC103829423, LOC103864117, LOC103865688, LOC103852107, LOC103842561, LOC103845424, LOC103862587, LOC103864052, LOC103866350, LOC103838230, LOC103833298, LOC103829616, LOC103858693, LOC103831793,
LOC103858823, LOC103862044, LOC103869440, LOC103861332, LOC103845050, TRNAY-GUA, LOC103838649, LOC103830247, LOC103832680, LOC103871224, LOC103834913, LOC103836491, LOC103838165, LOC103853547, LOC103851867, LOC103855533, LOC103832490, LOC103845415, LOC103857877, LOC103831710, LOC103855483, LOC103866034, LOC103839762, LOC103862463, LOC103831579,
LOC103832143, LOC103869964, LOC103861876, LOC103832015, LOC103829734, LOC103872082, LOC103868846, LOC103873137, LOC103862751, LOC103840151, LOC103856489, LOC103841289, LOC103855916, LOC103831172, LOC103865105, LOC103836489, LOC103857450, LOC103844499, LOC103857402, LOC103869429, LOC103864179, LOC103836415, LOC103863580, LOC103855661, LOC103860271,
LOC103862757, LOC103837384, LOC103874297, LOC103874069, LOC103835724, LOC103842817, LOC103849333, LOC103857686, LOC103872601, LOC103856403, LOC103829602, LOC103866925, LOC103859703, LOC103841452, LOC103868099, LOC103870443, LOC103848737, LOC103860525, LOC103870134, LOC103830711, LOC103850248, LOC103843782, LOC103842104, LOC103868317, LOC103832209,
LOC103840412, LOC103851868, LOC103857116, LOC103866149, LOC103872532, LOC103842388, LOC103871906, LOC103859080, LOC103838246, LOC103856121, LOC103863361, LOC103832329, LOC103862311, LOC103831979, LOC103840679, LOC103874686, LOC103834743, LOC103839200, LOC103841544, LOC103840153, LOC103858257, LOC103867664, LOC103831919, LOC103842767, LOC103862364,
LOC103847037, LOC103855498, LOC103835789, LOC103871694, LOC103855448, LOC103835908, LOC103851554, LOC103871347, LOC103836640, LOC103856545, LOC103873395, LOC103873837, LOC103873921, LOC103858941, LOC103859615, LOC103851410, LOC103855026, LOC103846325, LOC103870947, LOC103875194, LOC103872751, LOC103848428, LOC103863897, LOC103830882, LOC103869441,
LOC103868730, LOC103865847, LOC103830278, LOC103829583, LOC103837695, LOC103850985, LOC103855762, LOC103832919, LOC103847328, LOC103855665, LOC103842657, LOC103872419, LOC103836200, LOC103874685, LOC103831242, LOC103866920, LOC103840511, LOC103839269, LOC103843434, LOC103856311, LOC103863432, LOC103853033, LOC103830161, LOC103856089, LOC103856778,
LOC103842254, LOC103851094, LOC103833424, LOC103851065, LOC103830710, LOC103835533, LOC103873838, LOC103833353, LOC103848738, LOC103846087, LOC103847464, LOC103864484, LOC103857781, LOC103846816, LOC103845423, LOC103875054, LOC103863007, LOC103856402, LOC103832937, LOC103866306, LOC103835783, LOC103860242, LOC103858253, LOC103862789, LOC103875265,
LOC103840606, LOC103827782, LOC103845706, LOC103874499, LOC103835410, LOC103846894, LOC103848917, LOC103836377, LOC103864334, LOC103834532, LOC103868202, LOC103846817, LOC103864242, LOC103840150, LOC103831946, LOC103837607, LOC103866447, LOC103828574, LOC103852116, LOC103861556, LOC103862123, LOC103867589, LOC103857936, LOC103837555, LOC103843432,
LOC103829241, LOC103863788, LOC103855280, LOC103837679, LOC103858451, LOC103845539, LOC103862917, LOC103857253, LOC103855346, LOC103856918, LOC103843017, LOC103853046, LOC103828206, LOC103855350, LOC103830968, LOC103837672, LOC103837378, LOC103858017, LOC103841232, LOC103840411, LOC103861422, LOC103863183, LOC103870607, LOC103846070, LOC103852207,
LOC103864016, LOC103850524, LOC103856971, LOC103869826, LOC103841477, LOC103845276, LOC103844199, LOC103868036, LOC103837107, TRNAD-GUC, LOC103830124, LOC103872452, LOC103866000, LOC103850526, LOC103853247, LOC103849563, LOC103851555, LOC103874798, LOC103831784, LOC103861234, LOC103847648, LOC103869167, LOC103833555, LOC103870442, LOC103850776,
LOC103857883, LOC103845911, LOC103832382, LOC103834813, LOC103827664, LOC103842380, LOC103838897, LOC103845708, LOC103860920, LOC103840188, LOC103854961, LOC103859099, LOC103837819, LOC103852637, LOC103843171, LOC103848844, LOC103861574, LOC103844120, LOC103868371, LOC103855255, LOC103830341, LOC103833199, LOC103866887, LOC103860284, LOC103834933,
LOC103836575, LOC103855696, LOC103846697, LOC103835408, LOC103866186, LOC103844669, LOC103843697, LOC103862521, LOC103832227, LOC103846571, LOC103847393, LOC103849323, LOC103869497, LOC103858039, LOC103858669, LOC103864248, LOC103828156, LOC103862788, LOC103832142, LOC103861343, LOC103874198, LOC103835663, LOC103844351, LOC103859987, LOC103829197,
LOC103829349, LOC103842651, LOC103838671, LOC103867016, LOC103829781, LOC103831887, LOC103853344, LOC103844535, LOC103836607, LOC103873937, LOC103875018, LOC103829495, LOC103873919, LOC103850030, LOC103866876, LOC103860313, LOC103870793, LOC103844776, LOC103852309, LOC103861224, LOC103850291, LOC103846800, LOC103865584, LOC103875224, LOC103853179,
LOC103828107, LOC103834269, LOC103830925, LOC103857195, LOC103828286, LOC103864039, LOC103843706, LOC103828669, LOC103868570, LOC103871116, LOC103854241, LOC103829584, LOC103869518, LOC103864985, LOC103852450, LOC103834021, LOC103860430, LOC103835621, LOC103832158, LOC103849758, LOC103836719, LOC103866898, LOC103855900, LOC103830498, LOC103845416,
LOC103857785, LOC103832119, LOC103870574, LOC103863419, LOC103851944, LOC103870792, LOC103870485, LOC103852425, LOC103847692, LOC103841890, LOC103851039, LOC103858948, LOC103855888, LOC103850206, LOC103864311, LOC103871767, LOC103853257, LOC103856714, LOC103854553, LOC103858746, LOC103864426, LOC103842540, LOC103851432, LOC103866995, LOC103842108,
LOC103858829, LOC103835035, LOC103869937, LOC103831257, LOC103836203, LOC103867010, LOC103860968, LOC103870573, LOC103830875, LOC103862120, LOC103850865, LOC103867831, LOC103845857, LOC103827784, LOC103863895, LOC103849034, LOC103833370, LOC103845835, LOC103866679, LOC103868732, LOC103828276, LOC103855059, LOC103840779, LOC103833004, LOC103871871,
LOC103839752, LOC103860535, LOC103859319, LOC103832016, LOC103861904, LOC103830307, LOC103831627, LOC103859694, LOC103859890, LOC103852599, LOC103850412, LOC103857969, LOC103872588, LOC103829980, LOC103850053, LOC103842044, LOC103852053, LOC103859927, LOC103860589, LOC103866403, LOC103841928, LOC103869492, LOC103841690, LOC103855290, LOC103860921,
LOC103855183, LOC103869957, LOC103835858, LOC103869213, LOC103866189, LOC103834410, LOC103867665, LOC103856609, LOC103839540, LOC103834839, LOC103869852, LOC103831284, LOC103840383, LOC103846326, LOC103872449, LOC103860669, LOC103868122, LOC103844997, LOC103846801, LOC103841436, LOC103872080, LOC103874286, LOC103831716, LOC103848615, LOC103861631,
LOC103866136, LOC103838525, LOC103862882, LOC103853790, LOC103870185, LOC103866199, LOC103839760, LOC103844608, LOC103860013, LOC103830660, LOC103870481, LOC103839015, LOC103845275, LOC103867933, LOC103839246, LOC103874012, LOC103832022, LOC103836033, LOC103841218, LOC103847250, LOC103848640, LOC103868065, LOC103839521, LOC103852042, LOC103831561,
LOC103850582, LOC103872718, LOC103829709, LOC103865575, LOC103839750, LOC103868693, LOC103861769, LOC103845536, LOC103850305, LOC103833932, LOC103863255, LOC103858874, LOC103872681, LOC103864026, LOC103842387, LOC103870332, LOC103847210, LOC103830389, LOC103859635, LOC103831454, LOC103846572, LOC103855466, LOC103856978, LOC103851069, LOC103855501,
LOC103858487, LOC103847407, LOC103852063, LOC103864921

Targets with a motif in a conserved element (854):
LOC103842932, LOC103865869, LOC103873542, LOC103829277, LOC103827964, LOC103847171, LOC103871129, LOC103860860, LOC103857670, LOC103860678, LOC103857661, LOC103839512, LOC103843464, LOC103869337, LOC103827636, LOC103846490, LOC103875330, LOC103827642, LOC103831902, LOC103831683, LOC103836668, LOC103837533, LOC103840487, LOC103854220, LOC103846458,
LOC103841487, LOC103853830, LOC103874413, LOC103855431, LOC103842184, LOC103833582, LOC103859252, LOC103855154, LOC103847722, LOC103850169, LOC103864298, LOC103858211, LOC103833856, LOC103850602, LOC103872820, LOC103834188, LOC103866231, LOC103839513, LOC103867285, LOC103842523, LOC103845058, LOC103870525, LOC103845296, LOC103851139, LOC103834894,
LOC103857668, LOC103840643, LOC103856593, LOC103873576, LOC103867653, LOC103834869, LOC103843530, LOC103872002, LOC103851005, LOC103851787, LOC103841019, LOC103873899, LOC103829847, LOC103854565, LOC103874526, LOC103870301, LOC103839084, LOC103870037, LOC103854145, LOC103846050, LOC103863555, LOC103848172, LOC103850171, LOC103847454, LOC103867092,
LOC103875098, LOC103843710, LOC103869421, LOC103852669, LOC103869994, LOC103831222, LOC103875074, LOC103847578, LOC103863645, LOC103873021, LOC103854130, LOC103871832, LOC103865477, LOC103847347, LOC103864466, LOC103864666, LOC103863279, LOC103844386, LOC103829387, LOC103871787, LOC103863228, LOC103860297, LOC103847982, LOC103847691, LOC103849881,
LOC103837742, LOC103842259, LOC103874351, LOC103841543, LOC103864291, LOC103849146, LOC103859846, LOC103846255, LOC103862019, LOC103829132, LOC103831524, LOC103860725, LOC103862436, LOC103865978, LOC103864288, LOC103842346, LOC103836414, LOC103845117, LOC103845633, LOC103873738, LOC103844824, LOC103830821, LOC103846617, LOC103860837, LOC103869045,
LOC103873522, LOC103857547, LOC103855124, LOC103842669, LOC103838839, LOC103836866, LOC103865790, LOC103866280, LOC103866409, LOC103845602, LOC103855586, LOC103871143, LOC103838863, LOC103861749, LOC103863795, LOC103855889, LOC103853806, LOC103836471, LOC103865490, LOC103866450, LOC103837752, LOC103834192, LOC103871843, LOC103863020, LOC103845839,
LOC103872830, LOC103854963, LOC103867094, LOC103839348, LOC103871531, LOC103829982, LOC103855224, LOC103857669, LOC103840814, LOC103857787, LOC103840467, LOC103836872, LOC103869422, LOC103837835, LOC103855123, LOC103846463, LOC103829733, LOC103829741, LOC103863415, LOC103866844, LOC103843604, LOC103832216, LOC103853620, LOC103848836, LOC103834109,
LOC103836316, LOC103860590, LOC103853504, LOC103852978, LOC103830340, LOC103873062, LOC103859086, LOC103871967, LOC103864361, LOC103853241, LOC103859440, LOC103873479, TRNAI-AAU, LOC103837069, LOC103836968, LOC103858906, TRNAS-AGA, LOC103839644, LOC103846774, LOC103830433, LOC103832588, LOC103845404, LOC103841134, LOC103844751, LOC103868196,
LOC103851121, LOC103866545, LOC103249166, LOC103857732, LOC103830529, LOC103872819, LOC103868016, LOC103840782, LOC103846433, LOC103862871, LOC103830492, LOC103835472, LOC103834702, LOC103873874, LOC103835760, LOC103842537, LOC103852363, LOC103866872, LOC103849253, LOC103867599, LOC103872661, LOC103843036, LOC103829454, LOC103855772, LOC103847708,
LOC103852099, LOC103850898, LOC103844560, LOC103857441, LOC103849243, LOC103870004, LOC103863414, LOC103829661, LOC103831866, LOC103840496, LOC103858198, LOC103858561, LOC103843119, LOC103860019, LOC103832409, LOC103846305, LOC103841707, LOC103855594, LOC103868027, LOC103843980, LOC103842068, LOC103857810, LOC103835711, LOC103859690, LOC103845908,
LOC103848747, LOC103870475, LOC103869940, LOC103869216, LOC103842151, LOC103869425, LOC103871526, LOC103862738, LOC103856078, LOC103854202, LOC103848869, LOC103840758, LOC103840834, LOC103857200, LOC103840186, LOC103872782, LOC103829536, LOC103872719, LOC103852041, LOC103856296, LOC103850626, LOC103829480, LOC103830576, LOC103852921, LOC103848909,
LOC103842132, LOC103859118, LOC103850339, LOC103843151, LOC103858703, LOC103851188, LOC103858226, LOC103842430, LOC103837509, LOC103850117, LOC103835140, LOC103860782, LOC103857175, LOC103847382, LOC103862295, LOC103856079, LOC103874318, LOC103832367, LOC103850960, LOC103863386, LOC103842481, LOC103845093, LOC103841392, LOC103828559, LOC103846943,
LOC103841537, MIR172A, LOC103863278, LOC103829559, LOC103863708, LOC103868028, TRNAG-GCC, LOC103860937, LOC103868913, LOC103869205, LOC103849638, LOC103857741, LOC103828421, LOC103832560, LOC103871949, LOC103864860, LOC103846598, LOC103873236, LOC103851943, LOC103866230, LOC103841417, LOC103865334, LOC103869078, LOC103833703, LOC103857654,
LOC103861819, LOC103871131, LOC103853905, LOC103858020, LOC103873743, LOC103838467, LOC103870528, LOC103831543, LOC103838427, LOC103843439, LOC103863779, LOC103845903, LOC103841017, LOC103829201, LOC103864160, LOC103831596, LOC103833617, LOC103837511, LOC103869073, LOC103832106, LOC103861787, LOC103871841, LOC103840128, LOC103870088, LOC103842245,
LOC103851149, LOC103871064, LOC103865472, LOC103847424, LOC103863606, LOC103849461, LOC103832519, LOC103854746, LOC103839286, LOC103835780, LOC103845511, LOC103873821, LOC103832480, LOC103834481, TRNAF-GAA, LOC103852896, LOC103837686, LOC103863023, LOC103837002, LOC103846561, LOC103866271, LOC103846793, LOC103844017, LOC103850463, LOC103832432,
LOC103855911, LOC103834960, LOC103836739, LOC103855455, LOC103873024, LOC103871896, LOC103851966, LOC103855006, LOC103868386, LOC103847528, LOC103874971, LOC103871842, LOC103857510, LOC103831203, LOC103830321, LOC103836130, LOC103828025, LOC103851535, LOC103854259, LOC103859430, LOC103843514, LOC103869892, LOC103870120, LOC103859586, LOC103851098,
LOC103839776, LOC103858055, LOC103855999, LOC103857045, LOC103868043, LOC103842133, LOC103837216, LOC103831324, LOC103865933, LOC103844634, LOC103863232, LOC103831243, LOC103828679, LOC103841077, LOC103865540, LOC103844113, LOC103871527, LOC103849168, LOC103853138, LOC103836837, LOC103858684, LOC103855151, LOC103847420, LOC103829165, LOC103858995,
LOC103859414, LOC103869342, LOC103875237, LOC103832375, LOC103842210, LOC103875260, LOC103844930, LOC103836976, LOC103829347, LOC103854391, LOC103861081, LOC103846948, LOC103833512, LOC103851941, LOC103831192, LOC103863418, LOC103869134, LOC103831056, LOC103875160, LOC103873775, LOC103870611, LOC103868435, LOC103866241, LOC103868679, LOC103865618,
LOC103859101, LOC103847413, LOC103866052, LOC103857447, LOC103842166, LOC103859608, LOC103843262, LOC103833351, LOC103854649, LOC103841694, LOC103839665, LOC103830990, LOC103874200, LOC103873905, LOC103839399, LOC103859216, LOC103836164, LOC103857957, LOC103850461, LOC103851189, LOC103872774, LOC103864083, LOC103828008, LOC103859186, LOC103859883,
LOC103874364, LOC103867390, LOC103852999, LOC103844062, LOC103872597, LOC103844223, LOC103830560, LOC103846557, LOC103841762, LOC103870046, LOC103840934, LOC103861057, LOC103843985, LOC103861808, LOC103870060, LOC103857365, LOC103858581, LOC103835673, LOC103852995, LOC103853494, LOC103839903, LOC103832639, LOC103857525, LOC103866855, LOC103841065,
LOC103873237, LOC103831682, LOC103832481, LOC103846799, LOC103844098, LOC103832547, LOC103842961, LOC103850308, LOC103870932, LOC103843433, LOC103845095, LOC103873698, LOC103834191, LOC103831522, LOC103854618, LOC103844928, LOC103857399, LOC103829272, LOC103831900, LOC103838149, LOC103850005, LOC103847985, LOC103860435, LOC103835896, LOC103840430,
LOC103829516, LOC103854619, LOC103831934, LOC103872511, LOC103864050, LOC103868816, LOC103847016, LOC103859444, LOC103859880, LOC103836924, LOC103867089, LOC103843381, LOC103850679, LOC103858967, LOC103846147, LOC103870077, LOC103832501, LOC103842067, LOC103865336, LOC103841592, LOC103850036, LOC103870987, LOC103870010, LOC103848030, LOC103840854,
LOC103872378, LOC103856744, LOC103855569, LOC103835139, LOC103855169, LOC103838060, LOC103858021, LOC103875259, LOC103830657, LOC103860836, LOC103844176, LOC103846737, LOC103838382, LOC103845227, LOC103854974, LOC103859581, LOC103845395, LOC103837634, LOC103849131, LOC103866862, LOC103871628, LOC103832557, LOC103831309, LOC103846397, LOC103830224,
LOC103828682, LOC103855458, LOC103868066, LOC103836801, LOC103832161, LOC103831578, LOC103841656, LOC103867379, LOC103862815, LOC103840624, LOC103857734, LOC103836873, LOC103849138, LOC103851044, LOC103862267, LOC103843565, LOC103830564, LOC103844573, LOC103834786, LOC103857374, LOC103855438, LOC103869862, LOC103829945, LOC103842130, LOC103839029,
LOC103850335, LOC103829337, LOC103850974, LOC103875238, LOC103842701, LOC103847177, LOC103851055, LOC103843288, LOC103863107, LOC103854283, LOC103831241, LOC103859900, LOC103837297, LOC103868029, LOC103847478, LOC103869727, LOC103846852, LOC103857148, LOC103859214, LOC103846131, LOC103848020, LOC103862979, LOC103832001, LOC103846376, LOC103829505,
LOC103846460, LOC103851886, LOC103871895, LOC103865349, LOC103869135, LOC103836156, LOC103855607, LOC103842048, LOC103850112, LOC103865632, LOC103866429, LOC103834171, LOC103868666, LOC103847301, LOC103871924, LOC103838443, LOC103842082, LOC103831647, LOC103863212, LOC103860307, LOC103870808, LOC103830165, LOC103869902, LOC103865589, LOC103859238,
LOC103837517, LOC103866667, LOC103832556, LOC103829311, LOC103871109, LOC103836140, LOC103845815, LOC103866758, LOC103850874, LOC103869463, LOC103851530, LOC103834049, LOC103832805, LOC103850987, LOC103867569, LOC103831003, LOC103863108, LOC103853407, LOC103249154, LOC103873957, LOC103845594, LOC103835386, LOC103830707, LOC103833194, LOC103859421,
LOC103837733, LOC103845634, LOC103830206, LOC103857092, LOC103843723, LOC103867344, LOC103838691, LOC103830122, LOC103864292, LOC103842325, LOC103870321, LOC103845694, LOC103865203, LOC103841794, LOC103872508, LOC103859095, LOC103835990, LOC103840367, LOC103871507, LOC103856577, LOC103836141, LOC103870016, LOC103866917, LOC103837226, LOC103874688,
LOC103849909, LOC103867517, LOC103845958, LOC103863746, LOC103835152, LOC103827810, LOC103838461, LOC103832477, LOC103847001, LOC103862490, LOC103844498, LOC103851660, LOC103835988, LOC103839794, LOC103868586, LOC103830479, LOC103840192, LOC103832166, LOC103859185, LOC103843499, TRNAK-UUU, LOC103855704, LOC103833131, LOC103869795, LOC103846377,
LOC103846627, LOC103854663, LOC103855699, LOC103863782, LOC103846849, LOC103833177, LOC103867174, LOC103858760, LOC103838131, LOC103852369, LOC103870142, LOC103855421, LOC103842991, LOC103872077, LOC103859441, LOC103839821, LOC103852368, LOC103839156, LOC103867299, LOC103865340, LOC103829124, LOC103873023, LOC103871216, LOC103873153, LOC103860788,
LOC103862747, LOC103861853, LOC103869731, LOC103858614, LOC103867051, LOC103870623, LOC103834812, LOC103856969, LOC103855785, LOC103841816, LOC103828178, LOC103841711, LOC103867861, LOC103866366, LOC103837334, LOC103864267, LOC103866370, LOC103871700, LOC103851657, LOC103850138, LOC103873639, LOC103865628, LOC103836470, LOC103858112, LOC103835778,
LOC103844959, LOC103868025, LOC103868074, LOC103866975, LOC103855982, LOC103841998, LOC103857201, LOC103860642, LOC103844673, LOC103842882, LOC103870466, LOC103837455, LOC103860939, LOC103863416, LOC103845244, LOC103856390, LOC103851594, LOC103845017, LOC103874050, LOC103861678, LOC103868004, LOC103842129, LOC103836387, LOC103865740, LOC103871110,
LOC103842642, LOC103831872, LOC103874158, LOC103828118, LOC103856534, LOC103838577, LOC103861564, LOC103853778, LOC103856528, LOC103870970, LOC103828797, LOC103844939, LOC103866309, LOC103840374, LOC103866427, LOC103845392, LOC103841596, LOC103839071, LOC103872051, LOC103839936, LOC103827630, LOC103849681, LOC103843943, LOC103851232, LOC103842426,
LOC103847414, LOC103839604, LOC103855718, LOC103835488, LOC103865470, LOC103845593, LOC103831761, LOC103845367, LOC103870791, LOC103872462, LOC103855915, LOC103865709, LOC103856897, LOC103828429, LOC103858621, LOC103865812, LOC103835672, LOC103856471, LOC103874363, LOC103850725, LOC103851843, LOC103839543, LOC103850834, LOC103857363, LOC103856349,
LOC103851840, LOC103872767, LOC103840823, LOC103834483

Product: bZIP transcription factor 28
